AMP biosynthesis via salvage pathway in Prevotella corporis

Class: Purine metabolism. Proteins placed by automatic annotation (unreviewed entries).

Sub-pathway: AMP from ADP
Step 1 of 1: adenylate kinase (EC 2.7.4.3). Genes: adk (HMPREF3226_02087, A0A133PYT4)
  AMP + ATP = 2 ADP [RHEA:12973]

Sub-pathway: AMP from adenine
Step 1 of 1: adenine phosphoribosyltransferase (EC 2.4.2.7). Genes: apt (HMPREF3226_02774, A0A133PTY9)
  AMP + diphosphate = 5-phospho-alpha-D-ribose 1-diphosphate + adenine [RHEA:16609]
